Coenzyme A biosynthesis in Staphylococcus intermedius NCTC 11048

Class: Cofactor biosynthesis. Proteins placed by automatic annotation (unreviewed entries).

Sub-pathway: CoA from (R)-pantothenate
Step 3 of 5: phosphopantothenoylcysteine decarboxylase (EC 4.1.1.36); phosphopantothenate--cysteine ligase (CTP) (EC 6.3.2.5). Genes: coaBC (NCTC11048_02043, A0A380G7C8)
  N-[(R)-4-phosphopantothenoyl]-L-cysteine + H(+) = (R)-4'-phosphopantetheine + CO2 [RHEA:16793]
  (R)-4'-phosphopantothenate + L-cysteine + CTP = N-[(R)-4-phosphopantothenoyl]-L-cysteine + CMP + diphosphate + H(+) [RHEA:19397]
Step 4 of 5: pantetheine-phosphate adenylyltransferase (EC 2.7.7.3). Genes: coaD (NCTC11048_02201, A0A380G9W4)
  (R)-4'-phosphopantetheine + ATP + H(+) = 3'-dephospho-CoA + diphosphate [RHEA:19801]
Step 5 of 5: dephospho-CoA kinase (EC 2.7.1.24). Genes: coaE (NCTC11048_01566, A0A380G8C0)
  3'-dephospho-CoA + ATP = ADP + CoA + H(+) [RHEA:18245]
